Ribosome 30S subunit in Paludibacterium paludis BCRC 80514

Genome GCF_018802605.1 (Betaproteobacteria); 20 of 21 orthologous groups present.

- RpsA, Ribosomal protein S1 (COG0539): JNO50_RS05060 (WP_229804550.1, 564 aa)
- RpsB, Ribosomal protein S2 (COG0052): JNO50_RS09285 (WP_189536094.1, 242 aa)
- RpsC, Ribosomal protein S3 (COG0092): JNO50_RS17740 (WP_189534205.1, 233 aa)
- RpsD, Ribosomal protein S4 or related protein (COG0522): JNO50_RS17645 (WP_189534239.1, 206 aa)
- RpsE, Ribosomal protein S5 (COG0098): JNO50_RS17685 (WP_189534228.1, 172 aa)
- RpsF, Ribosomal protein S6 (COG0360): JNO50_RS04105 (WP_189536440.1, 126 aa)
- RpsG, Ribosomal protein S7 (COG0049): JNO50_RS17790 (WP_189536871.1, 156 aa)
- RpsH, Ribosomal protein S8 (COG0096): JNO50_RS17700 (WP_189534222.1, 131 aa)
- RpsI, Ribosomal protein S9 (COG0103): JNO50_RS03725 (WP_189536215.1, 130 aa)
- RpsJ, Ribosomal protein S10 (COG0051): JNO50_RS17775 (WP_189534193.1, 103 aa)
- RpsL, Ribosomal protein S12 (COG0048): JNO50_RS17795 (WP_189536869.1, 123 aa)
- RpsM, Ribosomal protein S13 (COG0099): JNO50_RS17655 (WP_189534237.1, 120 aa)
- RpsN, Ribosomal protein S14 (COG0199): JNO50_RS17705 (WP_189534220.1, 101 aa)
- RpsO, Ribosomal protein S15P/S13E (COG0184): JNO50_RS08420 (WP_189534415.1, 89 aa)
- RpsP, Ribosomal protein S16 (COG0228): JNO50_RS03810 (WP_189536180.1, 82 aa)
- RpsQ, Ribosomal protein S17 (COG0186): JNO50_RS17725 (WP_189534211.1, 87 aa)
- RpsR, Ribosomal protein S18 (COG0238): JNO50_RS04115 (WP_028535202.1, 75 aa)
- RpsS, Ribosomal protein S19 (COG0185): JNO50_RS17750 (WP_028536833.1, 92 aa)
- RpsT, Ribosomal protein S20 (COG0268): JNO50_RS16315 (WP_189531395.1, 87 aa)
- RpsU, Ribosomal protein S21 (COG0828): JNO50_RS16510 (WP_189531457.1, 70 aa)
Not found in this genome: RpsK (COG0100)
